# Riboflavin metabolism - Staphylococcus schweitzeri
KEGG pathway ssh00740
Organism: Staphylococcus schweitzeri (Prokaryotes > Bacteria > Bacilli > Staphylococcus)
Genes are placed on KEGG's reference pathway by orthology. The organism may not use every step.
Class: Metabolism > Metabolism of cofactors and vitamins

[Riboflavin biosynthesis, plants and bacteria, GTP => riboflavin/FMN/FAD (module M00125, complete in this genome)]
Step 1: GTP => 2,5-Diamino-6-(5-phospho-D-ribosylamino)pyrimidin-4(3H)-one. GTP + 4 H2O <=> Formate + 2,5-Diamino-6-(5-phospho-D-ribosylamino)pyrimidin-4(3H)-one + 2 Orthophosphate (R00425, EC 3.5.4.25). Catalysed by 3,4-dihydroxy 2-butanone 4-phosphate synthase / GTP cyclohydrolase II: ribBA (NCTC13712_01759).
Step 2: 2,5-Diamino-6-(5-phospho-D-ribosylamino)pyrimidin-4(3H)-one => 5-Amino-6-(5'-phosphoribosylamino)uracil. 2,5-Diamino-6-(5-phospho-D-ribosylamino)pyrimidin-4(3H)-one + H2O <=> 5-Amino-6-(5'-phosphoribosylamino)uracil + Ammonia (R03459, EC 3.5.4.26). Catalysed by diaminohydroxyphosphoribosylaminopyrimidine deaminase / 5-amino-6-(5-phosphoribosylamino)uracil reductase: ribD (NCTC13712_01761).
Step 3: 5-Amino-6-(5'-phosphoribosylamino)uracil => 5-Amino-6-(5'-phospho-D-ribitylamino)uracil. 5-Amino-6-(5'-phospho-D-ribitylamino)uracil + NADP+ <=> 5-Amino-6-(5'-phosphoribosylamino)uracil + NADPH + H+ (R03458, EC 1.1.1.193). Catalysed by diaminohydroxyphosphoribosylaminopyrimidine deaminase / 5-amino-6-(5-phosphoribosylamino)uracil reductase: ribD.
Step 4: 5-Amino-6-(5'-phospho-D-ribitylamino)uracil => 5-Amino-6-(1-D-ribitylamino)uracil. 5-Amino-6-(5'-phospho-D-ribitylamino)uracil + H2O <=> 5-Amino-6-(1-D-ribitylamino)uracil + Orthophosphate (R07280, EC 3.1.3.104). Catalysed by 5-amino-6-(5-phospho-D-ribitylamino)uracil phosphatase: yidA_1 (NCTC13712_00916).
Step 5: New starting compound: D-Ribulose 5-phosphate => L-3,4-Dihydroxybutan-2-one 4-phosphate. D-Ribulose 5-phosphate <=> L-3,4-Dihydroxybutan-2-one 4-phosphate + Formate (R07281, EC 4.1.99.12). Catalysed by 3,4-dihydroxy 2-butanone 4-phosphate synthase / GTP cyclohydrolase II: ribBA.
Step 6: 5-Amino-6-(1-D-ribitylamino)uracil + L-3,4-Dihydroxybutan-2-one 4-phosphate => 6,7-Dimethyl-8-(D-ribityl)lumazine. 5-Amino-6-(1-D-ribitylamino)uracil + L-3,4-Dihydroxybutan-2-one 4-phosphate <=> 6,7-Dimethyl-8-(D-ribityl)lumazine + 2 H2O + Orthophosphate (R04457, EC 2.5.1.78). Catalysed by 6,7-dimethyl-8-ribityllumazine synthase: ribH (NCTC13712_01758).
Step 7: 6,7-Dimethyl-8-(D-ribityl)lumazine => Riboflavin. 2 6,7-Dimethyl-8-(D-ribityl)lumazine <=> Riboflavin + 5-Amino-6-(1-D-ribitylamino)uracil (R00066, EC 2.5.1.9). Catalysed by riboflavin synthase: ribE (NCTC13712_01760).
Step 8: Riboflavin => FMN. ATP + Riboflavin <=> ADP + FMN (R00549, EC 2.7.1.26). Catalysed by riboflavin kinase / FMN adenylyltransferase: ribF (NCTC13712_01217).
Step 9: FMN => FAD. ATP + FMN <=> Diphosphate + FAD (R00161, EC 2.7.7.2). Catalysed by riboflavin kinase / FMN adenylyltransferase: ribF.

[Further reactions]
FMN => Reduced FMN. Reduced FMN + NADP+ <=> FMN + NADPH + H+ (R05706, EC 1.5.1.38). Catalysed by FMN reductase: ssuE (NCTC13712_00286); FMN reductase (NADPH): nfrA (NCTC13712_00326).
Dimethylallyl diphosphate => Dimethylallyl phosphate. Dimethylallyl diphosphate + H2O <=> Dimethylallyl phosphate + Orthophosphate (R12896, EC 3.6.1.-). Catalysed by ADP-ribose diphosphatase: nudF (NCTC13712_01491).
Prenol => Dimethylallyl phosphate. Prenol + ATP <=> Dimethylallyl phosphate + ADP (R12897, EC 2.7.1.-). Catalysed by hydroxyethylthiazole kinase: thiM (NCTC13712_02033).

[Compounds on the reference map, across all species]
FAD; GTP; FMN; D-Ribulose 5-phosphate; Dimethylallyl diphosphate; Riboflavin; Ribitol; Reduced riboflavin; 5-Amino-6-(5'-phosphoribosylamino)uracil; 2,5-Diamino-6-(5-phospho-D-ribosylamino)pyrimidin-4(3H)-one; FADH2; Prenol; Lumichrome; Reduced FMN; Dimethylbenzimidazole; 6,7-Dimethyl-8-(D-ribityl)lumazine; 5-Amino-6-(5'-phospho-D-ribitylamino)uracil; 5-Amino-6-(1-D-ribitylamino)uracil; 7-Hydroxy-6-methyl-8-ribityllumazine; L-3,4-Dihydroxybutan-2-one 4-phosphate; 2-Amino-5-formylamino-6-(5-phospho-D-ribosylamino)pyrimidin-4(3H)-one; 2,5-Diamino-6-(5-phospho-D-ribitylamino)pyrimidin-4(3H)-one; Dimethylallyl phosphate; Prenylated FMNH2

[Modules complete in this genome]
Riboflavin biosynthesis, plants and bacteria, GTP => riboflavin/FMN/FAD (M00125)

[Related pathways]
Pentose phosphate pathway; Pentose and glucuronate interconversions; Purine metabolism; Porphyrin metabolism; Terpenoid backbone biosynthesis
